L-cysteine biosynthesis in Pygocentrus nattereri

Class: Amino-acid biosynthesis. Proteins placed by automatic annotation (unreviewed entries).

Sub-pathway: L-cysteine from L-homocysteine and L-serine
Step 1 of 2: cystathionine beta-synthase (EC 4.2.1.22). Genes: ENSPNAG00000005487.2 (A0A3B4E5T7), ENSPNAG00000021234.2 (A0A3B4EC89)
  L-homocysteine + L-serine = L,L-cystathionine + H2O [RHEA:10112]

Not placed at a step:
Other members. Genes: ENSPNAG00000012047.2 (A0A3B4C2I4)
